Organism: Medicago truncatula
Source: MapMan bin assignment (PLAZA 5.0)

Genes assigned to this bin (2):
- Medtr3g098480
- Medtr8g096070

MapMan bin: Cellular respiration > tricarboxylic acid cycle > succinate dehydrogenase complex > assembly > flavinylation factor (SDHAF2)
Identifier: 2.3.6.2.1
Parent bin: Cellular respiration > tricarboxylic acid cycle > succinate dehydrogenase complex > assembly
